Organism: Cytospora schulzeri. Proteins placed by automatic annotation (unreviewed entries).

Sub-pathway: D-ribose 5-phosphate from beta-D-ribopyranose
Step 2 of 2: ribokinase (EC 2.7.1.15). Genes: VMCG_02620 (A0A423X1Y7)
  D-ribose + ATP = D-ribose 5-phosphate + ADP + H(+) [RHEA:13697]

Pathway: D-ribose degradation (carbohydrate metabolism) in Cytospora schulzeri.
